O-Antigen nucleotide sugar biosynthesis - Bradyrhizobium huanghuaihaiense CB3035
KEGG pathway bhua00541
Organism: Bradyrhizobium huanghuaihaiense CB3035
Projected from a reference pathway through KEGG orthologs, so not all of it need apply to this organism.
Only part of this genome's gene assignments is listed here.
Class: Metabolism > Glycan biosynthesis and metabolism

[Reactions]
- D-Glucose 1-phosphate <=> CDP-glucose. CTP + D-Glucose 1-phosphate <=> Diphosphate + CDP-glucose (R00956, EC 2.7.7.33). Catalysed by glucose-1-phosphate cytidylyltransferase: rfbF (N2603_15275).
- GDP-mannose => GDP-4-dehydro-6-deoxy-D-mannose. GDP-mannose <=> GDP-4-dehydro-6-deoxy-D-mannose + H2O (R00888, EC 4.2.1.47). Catalysed by GDPmannose 4,6-dehydratase: gmd (N2603_17915), gmd (N2603_34640), gmd (N2603_40715).
- N-Acetyl-alpha-D-glucosamine 1-phosphate => UDP-N-acetyl-alpha-D-glucosamine. UTP + N-Acetyl-alpha-D-glucosamine 1-phosphate <=> Diphosphate + UDP-N-acetyl-alpha-D-glucosamine (R00416, EC 2.7.7.23). Catalysed by bifunctional UDP-N-acetylglucosamine pyrophosphorylase / glucosamine-1-phosphate N-acetyltransferase: glmU (N2603_22670).
